Pyruvate metabolism in Diplocloster modestus
Subsystem of 2850322.3 (emmamglass/ProbioticsAndWomensHealth), a genome-scale metabolic model of Diplocloster modestus. It holds 12 reactions and 47 genes.
The model file names no subsystems; reactions are grouped by the subsystem or pathway that their identifiers have in BiGG, VMH, KEGG or MetaCyc, so a group may be only a fragment of its pathway.
Identifiers like blon:BLIJ_0295 are KEGG genes, often of other species, which seem to stand in for this genome's matching genes.

1. (R)-S-Lactoylglutathione methylglyoxal-lyase (isomerizing) (rxn38132_c), EC 4.4.1.5
   (R)-S-Lactoylglutathione <=> GSH + 2-Oxopropanal  (cytosol)
   Genes: blon:BLIJ_0295 or csh:Closa_2113 or csb:CLSA_c34590 or cohn:KCTCHS21_03950 or cmiu:B1H56_02140 or aalg:AREALGSMS7_00663

2. Glyoxalase Ii (rxn33079_c), EC 3.1.2.6
   H2O + (R)-S-Lactoylglutathione <=> D-Lactate + GSH + H+  (cytosol)
   Genes: haxi:HAALTHF_35130n or vpn:A21D_01442 or sri:SELR_pSRC201140 or ecoo:ECRM13514_1032 or dtu:Dtur_0272 or jpo:G7058_07640 or ruk:A4V00_12580 or rho:RHOM_11650

3. Lactate Racemase (rxn01057_c), EC 5.1.2.1
   L-Lactate <=> D-Lactate  (cytosol)
   Genes: tfr:BR63_17640 or clo:HMPREF0868_0017

4. D-Lactate Dehydrogenase (rxn34235_c), EC 1.1.1.28
   NAD + D-Lactate <=> NADH + Pyruvate + H+  (cytosol)
   Genes: cac:CA_C1543 or byl:A4V09_04380 or ebm:SG0102_13240

5. NTP:pyruvate O2-phosphotransferase (rxn01667_c), EC 2.7.1.40
   NTP + Pyruvate <=> NDP + Phosphoenolpyruvate + H+  (cytosol)
   Genes: mlp:MLM_2537 or csci:HDCHBGLK_02898 or cpy:Cphy_0741

6. Pyruvate Formate Lyase (rxn34258_c), EC 2.3.1.54
   CoA + Pyruvate <=> Formate + Acetyl-CoA  (cytosol)
   Genes: anr:Ana3638_14630 or bhan:CGC63_05160 or ecv:APECO1_2293 or bhan:CGC63_05165 or cpas:Clopa_0599 or bfb:VU15_20305 or cno:NT01CX_0498 or cno:NT01CX_0385 or lba:Lebu_1948 or scc:Spico_0095 or acel:acsn021_21810 or bprl:CL2_07090 or asg:FB03_08715 or leo:AMK43_01090 or hals:D7D81_03260 or cbn:CbC4_2142 or cno:NT01CX_1220 or ast:Asulf_01141 or cale:FDN13_04995

7. Acetyl Adenylate:Coa Acetyltransferase (rxn33484_c), EC 6.2.1.1
   CoA + Acetyl adenylate <=> AMP + Acetyl-CoA + H+  (cytosol)
   Genes: msv:Mesil_1587

8. 'malic' enzyme (rxn37872_c), EC 1.1.1.38, 1.1.1.39
   NAD + L-Malate <=> NADH + CO2 + Pyruvate  (cytosol)
   Genes: rto:RTO_17840 or capr:EQM14_12675

9. L-Lactate Dehydrogenase (Ferricytochrome) (rxn35452_c), EC 1.1.2.3
   2 Cytochrome c3+ + L-Lactate <=> Pyruvate + 2 H+ + 2 Cytochrome c2+  (cytosol)
   Genes: spiu:SPICUR_03650

10. Ppdk (rxn20655_c), EC 2.7.9.1
   ATP + Phosphate + Pyruvate => PPi + AMP + Phosphoenolpyruvate + 2 H+  (cytosol)
   Genes: cpy:Cphy_0651

11. Oxaloacetate Carboxy-Lyase (Pyruvate-Forming) (rxn00162_c), EC 1.1.1.38, 1.1.1.40, 4.1.1.112
   Oxaloacetate + H+ => CO2 + Pyruvate  (cytosol)
   Genes: rum:CK1_07300

12. ATP:acetate adenylyltransferase (rxn32413_c), EC 6.2.1.1
   ATP + Acetate => Acetyl adenylate + PPi  (cytosol)
   Genes: msv:Mesil_1587

Genes: mlp:MLM_2537, csci:HDCHBGLK_02898, cpy:Cphy_0741, anr:Ana3638_14630, bhan:CGC63_05160, ecv:APECO1_2293, bhan:CGC63_05165, cpas:Clopa_0599, bfb:VU15_20305, cno:NT01CX_0498, cno:NT01CX_0385, lba:Lebu_1948, scc:Spico_0095, acel:acsn021_21810, bprl:CL2_07090, asg:FB03_08715, leo:AMK43_01090, hals:D7D81_03260, cbn:CbC4_2142, cno:NT01CX_1220, ast:Asulf_01141, cale:FDN13_04995, blon:BLIJ_0295, csh:Closa_2113, csb:CLSA_c34590, cohn:KCTCHS21_03950, cmiu:B1H56_02140, aalg:AREALGSMS7_00663, haxi:HAALTHF_35130n, vpn:A21D_01442, sri:SELR_pSRC201140, ecoo:ECRM13514_1032, dtu:Dtur_0272, jpo:G7058_07640, ruk:A4V00_12580, rho:RHOM_11650, tfr:BR63_17640, clo:HMPREF0868_0017, cac:CA_C1543, byl:A4V09_04380, ebm:SG0102_13240, rum:CK1_07300, rto:RTO_17840, capr:EQM14_12675, msv:Mesil_1587, spiu:SPICUR_03650, cpy:Cphy_0651